Organism: Zea mays
Source: MapMan bin assignment (PLAZA 5.0)

Genes assigned to this bin (1):
- LOC109939200 (ATP synthase subunit d, mitochondrial)

MapMan bin: Cellular respiration > oxidative phosphorylation > ATP synthase complex > membrane MF0 subcomplex > subunit d
Identifier: 2.4.6.1.4
Parent bin: Cellular respiration > oxidative phosphorylation > ATP synthase complex > membrane MF0 subcomplex
